DNA damage response > nucleotide excision repair (NER) > multi-functional TFIIh complex > core module
Hordeum vulgare, MapMan bin assignment (PLAZA 5.0)

Identifier: 14.6.3.2
Parent bin: DNA damage response > nucleotide excision repair (NER) > multi-functional TFIIh complex
Child terms with annotated genes: DNA damage response > nucleotide excision repair (NER) > multi-functional TFIIh complex > core module > subunit XPD (1); DNA damage response > nucleotide excision repair (NER) > multi-functional TFIIh complex > core module > subunit SSL1 (1); DNA damage response > nucleotide excision repair (NER) > multi-functional TFIIh complex > core module > subunit SSL2/XPB (1); DNA damage response > nucleotide excision repair (NER) > multi-functional TFIIh complex > core module > subunit TFB1 (2); DNA damage response > nucleotide excision repair (NER) > multi-functional TFIIh complex > core module > subunit TFB2 (1); DNA damage response > nucleotide excision repair (NER) > multi-functional TFIIh complex > core module > subunit TFB4 (1); DNA damage response > nucleotide excision repair (NER) > multi-functional TFIIh complex > core module > subunit TFB5 (2)

DNA damage response > nucleotide excision repair (NER) > multi-functional TFIIh complex > core module > subunit XPD (1):
Horvu_MOREX_1H01G124900

DNA damage response > nucleotide excision repair (NER) > multi-functional TFIIh complex > core module > subunit SSL1 (1):
Horvu_MOREX_2H01G532800

DNA damage response > nucleotide excision repair (NER) > multi-functional TFIIh complex > core module > subunit SSL2/XPB (1):
- Horvu_MOREX_3H01G379500

DNA damage response > nucleotide excision repair (NER) > multi-functional TFIIh complex > core module > subunit TFB1 (2):
Horvu_MOREX_7H01G406400, Horvu_MOREX_3H01G574400

DNA damage response > nucleotide excision repair (NER) > multi-functional TFIIh complex > core module > subunit TFB2 (1):
- Horvu_MOREX_2H01G737800

DNA damage response > nucleotide excision repair (NER) > multi-functional TFIIh complex > core module > subunit TFB4 (1):
Horvu_MOREX_6H01G095400

DNA damage response > nucleotide excision repair (NER) > multi-functional TFIIh complex > core module > subunit TFB5 (2):
Horvu_MOREX_4H01G534500, Horvu_MOREX_1H01G027000
